A KEGG organism pathway
Organism: Macaca thibetana thibetana (Pere David's macaque) (Eukaryotes > Animals > Mammals > Primates)
Genes are placed on KEGG's reference pathway by orthology. The organism may not use every step.

Reaction sequence 1
1. [Protein]-L-serine => (Xyl)1 (Ser)1. UDP-D-xylose + [Protein]-L-serine <=> UDP + G00154 (R05925, EC 2.4.2.26). Catalysed by protein xylosyltransferase: XYLT2 (126939602), XYLT1 (126944958).
2. (Xyl)1 (Ser)1 => (Gal)1 (Xyl)1 (Ser)1. UDP-D-galactose + G00154 <=> UDP + G00155 (R05926, EC 2.4.1.133). Catalysed by xylosylprotein 4-beta-galactosyltransferase: B4GALT7 (126956351).
3. (Gal)1 (Xyl)1 (Ser)1 => (Gal)2 (Xyl)1 (Ser)1. UDP-D-galactose + G00155 <=> UDP + G00156 (R05927, EC 2.4.1.134). Catalysed by galactosylxylosylprotein 3-beta-galactosyltransferase: B3GALT6 (126952061).
4. (Gal)2 (Xyl)1 (Ser)1 => (Gal)2 (GlcA)1 (Xyl)1 (Ser)1. UDP-D-glucuronate + G00156 <=> UDP + G00157 (R05928, EC 2.4.1.135). Catalysed by galactosylgalactosylxylosylprotein 3-beta-glucuronosyltransferase 3: B3GAT3 (126935491).

Reaction sequence 2
1. (Gal)2 (GlcA)1 (Xyl)1 (Ser)1 => (Gal)2 (GlcA)1 (GlcNAc)1 (Xyl)1 (Ser)1. UDP-N-acetyl-D-glucosamine + G00157 <=> UDP + G00162 (R05930, EC 2.4.1.223). Catalysed by alpha-1,4-N-acetylglucosaminyltransferase EXTL2: EXTL2 (126929178); alpha-1,4-N-acetylglucosaminyltransferase EXTL3: EXTL3 (126961764).
2. (Gal)2 (GlcA)1 (GlcNAc)1 (Xyl)1 (Ser)1 => (Gal)2 (GlcA)2 (GlcNAc)1 (Xyl)1 (Ser)1. UDP-D-glucuronate + G00162 <=> UDP + G00163 (R05935, EC 2.4.1.225). Catalysed by glucuronyl/N-acetylglucosaminyl transferase EXT1: EXT1 (126961556); glucuronyl/N-acetylglucosaminyl transferase EXT2: EXT2 (126936267).
3. (Gal)2 (GlcA)2 (GlcNAc)1 (Xyl)1 (Ser)1 => (Gal)2 (GlcA)2 (GlcNAc)2 (Xyl)1 (Ser)1. UDP-N-acetyl-D-glucosamine + G00163 <=> UDP + G00164 (R05936, EC 2.4.1.224). Catalysed by alpha-1,4-N-acetylglucosaminyltransferase EXTL1: EXTL1 (126955021); alpha-1,4-N-acetylglucosaminyltransferase EXTL3: EXTL3.

Further reactions
* G00164 + UDP-D-glucuronate <=> G00165 + UDP (R10138, EC 2.4.1.225). Catalysed by glucuronyl/N-acetylglucosaminyl transferase EXT1: EXT1; glucuronyl/N-acetylglucosaminyl transferase EXT2: EXT2.
* G00165 + UDP-N-acetyl-D-glucosamine <=> G13062 + UDP (R10139, EC 2.4.1.224). Catalysed by glucuronyl/N-acetylglucosaminyl transferase EXT1: EXT1; glucuronyl/N-acetylglucosaminyl transferase EXT2: EXT2.

Other genes on the map
* HS3ST1 (126955515): [heparan sulfate]-glucosamine 3-sulfotransferase 1 [K01024; EC 2.8.2.23]
* GLCE (126958145): heparosan-N-sulfate-glucuronate 5-epimerase [K01793; EC 5.1.3.17]
* HS2ST1 (126944675): heparan sulfate 2-O-sulfotransferase HS2ST1 [K02513; EC 2.8.2.-]
* NDST1 (126956587): heparan sulfate N-deacetylase/N-sulfotransferase NDST1 [K02576; EC 3.5.1.-, 2.8.2.8]
* NDST2 (126962422): heparan sulfate N-deacetylase/N-sulfotransferase NDST2 [K02577; EC 3.5.1.-, 2.8.2.8]
* NDST3 (126955594): heparan sulfate N-deacetylase/N-sulfotransferase NDST3 [K02578; EC 3.5.1.-, 2.8.2.8]
* 126954345: heparan sulfate N-deacetylase/N-sulfotransferase NDST4 [K02579; EC 3.5.1.-, 2.8.2.8]
* HS3ST2 (126943946): [heparan sulfate]-glucosamine 3-sulfotransferase 2 [K07808; EC 2.8.2.29]
* HS3ST3A1 (126938250): heparan sulfate glucosamine 3-O-sulfotransferase 3A1 [K07809; EC 2.8.2.30]
* HS3ST3B1 (126938260): heparan sulfate glucosamine 3-O-sulfotransferase 3B1 [K07809; EC 2.8.2.30]
* HS6ST2 (126946890): heparan sulfate 6-O-sulfotransferase HS6ST2 [K08102; EC 2.8.2.-]
* HS6ST3 (126940205): heparan sulfate 6-O-sulfotransferase HS6ST3 [K08103; EC 2.8.2.-]
* HS3ST5 (126952254): [heparan sulfate]-glucosamine 3-sulfotransferase 5 [K08104; EC 2.8.2.23]

Name of this pathway: Glycosaminoglycan biosynthesis - heparan sulfate / heparin - Macaca thibetana thibetana (Pere David's macaque)
KEGG pathway mthb00534
Class: Metabolism > Glycan biosynthesis and metabolism

Modules complete in this genome
* Glycosaminoglycan biosynthesis, linkage tetrasaccharide (M00057)
* Glycosaminoglycan biosynthesis, heparan sulfate backbone (M00059)
